# Glyoxylate and dicarboxylate metabolism - Agelaius tricolor (tricolored blackbird)
KEGG pathway atrc00630
Organism: Agelaius tricolor (tricolored blackbird) (Eukaryotes > Animals > Birds > Passeriformes)
Projected from a reference pathway through KEGG orthologs, so not all of it need apply to this organism.
Only part of this genome's gene assignments is listed here.
Class: Metabolism > Carbohydrate metabolism

[Propanoyl-CoA metabolism, propanoyl-CoA => succinyl-CoA (module M00741, complete in this genome)]
(1) Propanoyl-CoA => (S)-Methylmalonyl-CoA. ATP + Propanoyl-CoA + HCO3- <=> ADP + Orthophosphate + (S)-Methylmalonyl-CoA (R01859, EC 6.4.1.3). Catalysed by propionyl-CoA carboxylase alpha subunit: PCCA (139591806); propionyl-CoA carboxylase beta subunit: PCCB (139594846).
(2) (S)-Methylmalonyl-CoA => (R)-Methylmalonyl-CoA. (R)-Methylmalonyl-CoA <=> (S)-Methylmalonyl-CoA (R02765, EC 5.1.99.1). Catalysed by methylmalonyl-CoA/ethylmalonyl-CoA epimerase: MCEE (139596935).
(3) (R)-Methylmalonyl-CoA <=> Succinyl-CoA (R00833, EC 5.4.99.2). Catalysed by methylmalonyl-CoA mutase: MMUT (139599735).

[Photorespiration (module M00532, partly present)]
(1) D-Ribulose 1,5-bisphosphate => 2-Phosphoglycolate + 3-Phospho-D-glycerate. Reaction R03140.
(2) 2-Phosphoglycolate => Glycolate. 2-Phosphoglycolate + H2O <=> Glycolate + Orthophosphate (R01334, EC 3.1.3.18). Catalysed by phosphoglycolate phosphatase: PGP (139598426).
(3) Glycolate + Oxygen <=> Glyoxylate + Hydrogen peroxide (R00475, EC 1.1.3.15). Catalysed by (S)-2-hydroxy-acid oxidase: HAO2 (139593186), HAO1 (139596345).
(4) Hydrogen peroxide => Oxygen. 2 Hydrogen peroxide <=> Oxygen + 2 H2O (R00009, EC 1.11.1.6). Catalysed by catalase: CAT (139590589).
(5) From the product of step 3: Glyoxylate + L-Glutamate => 2-Oxoglutarate + Glycine. Glycine + 2-Oxoglutarate <=> Glyoxylate + L-Glutamate (R00372, EC 2.6.1.44). Catalysed by alanine-glyoxylate transaminase / (R)-3-amino-2-methylpropionate-pyruvate transaminase: AGXT2 (139589280); alanine-glyoxylate transaminase / serine-glyoxylate transaminase / serine-pyruvate transaminase: AGXT (139594671).
  Alternative to step 5: Glyoxylate => Glycine. L-Alanine + Glyoxylate <=> Pyruvate + Glycine (R00369, EC 2.6.1.44). Catalysed by alanine-glyoxylate transaminase / (R)-3-amino-2-methylpropionate-pyruvate transaminase: AGXT2; alanine-glyoxylate transaminase / serine-glyoxylate transaminase / serine-pyruvate transaminase: AGXT.
(6) Glycine => L-Serine. 5,10-Methylenetetrahydrofolate + Glycine + H2O <=> Tetrahydrofolate + L-Serine (R00945, EC 2.1.2.1). Catalysed by glycine hydroxymethyltransferase: SHMT1 (139597991), SHMT2 (139604809).
(7) L-Serine + Glyoxylate <=> Hydroxypyruvate + Glycine (R00588, EC 2.6.1.45). Catalysed by alanine-glyoxylate transaminase / serine-glyoxylate transaminase / serine-pyruvate transaminase: AGXT.
(8) Hydroxypyruvate => D-Glycerate. D-Glycerate + NAD+ <=> Hydroxypyruvate + NADH + H+ (R01388, EC 1.1.1.81). Catalysed by glyoxylate/hydroxypyruvate reductase: GRHPR (139604117). Alternatively: D-Glycerate + NADP+ <=> Hydroxypyruvate + NADPH + H+ (R01392, EC 1.1.1.79, 1.1.1.81). Catalysed by glyoxylate/hydroxypyruvate reductase: GRHPR.
(9) D-Glycerate => 3-Phospho-D-glycerate. Reaction R01514.
(10) From the product of step 7: Glycine => Ammonia. Glycine + Tetrahydrofolate + NAD+ <=> 5,10-Methylenetetrahydrofolate + Ammonia + CO2 + NADH + H+ (R01221, EC 1.4.1.27). Catalysed by glycine cleavage system P protein (glycine dehydrogenase): GLDC (139589039); dihydrolipoyl dehydrogenase: DLD (139588477); glycine cleavage system T protein (aminomethyltransferase): AMT (139596024); glycine cleavage system H protein: GCSH (139596434).

[Glyoxylate cycle (module M00012, partly present)]
(1) Acetyl-CoA + Oxaloacetate <=> Citrate. Citrate + CoA <=> Acetyl-CoA + H2O + Oxaloacetate (R00351, EC 2.3.3.1). Catalysed by citrate synthase: CS (139586361).
(2) Citrate <=> cis-Aconitate. Citrate <=> cis-Aconitate + H2O (R01325, EC 4.2.1.3). Catalysed by aconitate hydratase: ACO2 (139588068), ACO1 (139588849).
(3) cis-Aconitate <=> Isocitrate. Isocitrate <=> cis-Aconitate + H2O (R01900, EC 4.2.1.3). Catalysed by aconitate hydratase: ACO2, ACO1.
(4) Isocitrate => Glyoxylate. Reaction R00479.
(5) Acetyl-CoA + Glyoxylate => (S)-Malate. Reaction R00472 or R00473 then R10612.
(6) (S)-Malate <=> Oxaloacetate. (S)-Malate + NAD+ <=> Oxaloacetate + NADH + H+ (R00342, EC 1.1.1.37). Catalysed by malate dehydrogenase: MDH1 (139588841); malate dehydrogenase: MDH2 (139599967).

[Further reactions]
  Acetyl-CoA => Acetoacetyl-CoA. 2 Acetyl-CoA <=> CoA + Acetoacetyl-CoA (R00238, EC 2.3.1.9). Catalysed by acetyl-CoA C-acetyltransferase: ACAT1 (139593328), ACAT2 (139594206).
  (2S)-Ethylmalonyl-CoA <=> (2R)-Ethylmalonyl-CoA (R09979, EC 5.1.99.1). Catalysed by methylmalonyl-CoA/ethylmalonyl-CoA epimerase: MCEE.
  Glycolate <=> Glyoxylate. Glycolate + NADP+ <=> Glyoxylate + NADPH + H+ (R00465, EC 1.1.1.79). Catalysed by glyoxylate/hydroxypyruvate reductase: GRHPR.
  L-Glutamate => L-Glutamine. ATP + L-Glutamate + Ammonia <=> ADP + Orthophosphate + L-Glutamine (R00253, EC 6.3.1.2). Catalysed by glutamine synthetase: GLUL (139594141), 139603178.
  Hydroxypyruvate <=> 2-Hydroxy-3-oxopropanoate (R01394, EC 5.3.1.22). Catalysed by hydroxypyruvate isomerase: HYI (139594419).
  D-Glycerate => 2-Phospho-D-glycerate. D-Glycerate + ATP <=> 2-Phospho-D-glycerate + ADP (R08572, EC 2.7.1.165). Catalysed by glycerate 2-kinase: GLYCTK (139595965).
  Acetate => Acetyl-CoA. ATP + Acetate + CoA <=> AMP + Diphosphate + Acetyl-CoA (R00235, EC 6.2.1.1). Catalysed by acetyl-CoA synthetase: ACSS1 (139585621), 139589933, ACSS2 (139599617).
  4-Hydroxy-2-oxoglutarate <=> Pyruvate + Glyoxylate (R00470, EC 4.1.3.16). Catalysed by 4-hydroxy-2-oxoglutarate aldolase: HOGA1 (139599202).
  N-Formylderivatives => Formate. L-Formylkynurenine + H2O <=> Formate + L-Kynurenine (R01959, EC 3.5.1.9). Catalysed by arylformamidase: AFMID (139601969).

[Modules complete in this genome]
  Propanoyl-CoA metabolism, propanoyl-CoA => succinyl-CoA (M00741)
  Glycine cleavage system (M00621)
